Urea cycle in Leucothrix arctica

Class: Nitrogen metabolism. Proteins placed by automatic annotation (unreviewed entries).

Sub-pathway: L-ornithine and urea from L-arginine
Step 1 of 1: arginase (EC 3.5.3.1). Genes: rocF (DKT75_04995, A0A317CP60)
  L-arginine + H2O = urea + L-ornithine [RHEA:20569]
